Sucrose metabolism in Blautia pseudococcoides

Class: Glycan biosynthesis. Proteins placed by automatic annotation (unreviewed entries).

Other members. Genes: A4V09_22405 (A0A1C7IF94)
